MapMan bin: Vesicle trafficking > multi-pathway trafficking regulation > vesicle tethering > HOPS/CORVET tethering complexes > HOPS-specific component VPS39
Species: Zea mays
Database: MapMan bin assignment (MapMan store resource 537)
Identifier: 22.5.2.9.5
Parent bin: Vesicle trafficking > multi-pathway trafficking regulation > vesicle tethering > HOPS/CORVET tethering complexes

Genes assigned to this bin (2):
- LOC100275187 (vam6/Vps39-like protein)
- Zm00001d038009
